Reactions with no subsystem in Novosphingobium pentaromativorans US6 1
Subsystem of EMBL GEMs Novosphingobium pentaromativorans US6 1, a genome-scale metabolic model of Novosphingobium pentaromativorans US6 1. It holds 22 reactions and 16 genes.

- Arsenate + Reduced thioredoxin -> Arsenite + H2O + Oxidized thioredoxin in the cytosol. Arsenate reductase (thioredoxin) (EC 1.20.4.4), encoded by WP_039858113.1.
- (S)-3-Hydroxydodecanoyl-CoA <-> H2O + Trans Dodec 2 enoyl CoA in the cytosol. 3 hydroxyacyl CoA dehydratase  3 hydroxydodecanoyl CoA, encoded by WP_007013520.1.
- Reduced FMN + NADP+ -> FMN + H+ + NADPH in the cytosol. NAD(P)H-flavin oxidoreductase (EC 1.5.1.39), encoded by WP_038577433.1.
- Glutaredoxin (oxidized) + 2 Reduced glutathione -> Glutaredoxin (reduced) + Oxidized glutathione in the cytosol. Glutaredoxin reductase (EC 1.8.4.2), encoded by WP_007013652.1 or WP_038575439.1.
- 2 Reduced glutathione + S-Sulfo-L-cysteine <-> L-Cysteine + Oxidized glutathione + H+ + Sulfite in the cytosol. SCYSSL, no gene assigned.
- 0.000215957 10-Formyltetrahydrofolate + 0.497466 L-Alanine + 0.000215957 S-Adenosyl-L-methionine + 0.286451 L-Arginine + 0.233442 L-Asparagine + 0.233442 L-Aspartate + 52.4155 ATP + 0.00504062 Calcium + 0.00504062 Chloride + 0.000557809 CoA + 9.68419e-05 Co2+ + 0.129292 CTP + 0.000686609 Cu2+ + 0.0886878 L-Cysteine + 0.0253397 DATP + 0.0261638 DCTP + 0.0261638 DGTP + 0.0253397 DTTP + 0.000215957 FAD + 0.00650293 Fe2+ + 0.00756142 Fe3+ + 0.254849 L-Glutamine + 0.254849 L-Glutamate + 0.59329 Glycine + 0.208303 GTP + 47.0666 H2O + 0.0917461 L-Histidine + 0.281354 L-Isoleucine + 0.189029 Potassium + 0.436303 L-Leucine + 0.332324 L-Lysine + 0.148832 L-Methionine + 0.00840103 Magnesium + 0.000215957 5,10-Methylenetetrahydrofolate + 0.000669178 Mn2+ + 9.68419e-05 Menaquinol 8 + 0.00177318 NAD+ + 0.000432883 NADP+ + 0.179414 L-Phenylalanine + 0.214074 L-Proline + 0.000215957 Pyridoxal 5'-phosphate + 0.000215957 Riboflavin + 0.208977 L-Serine + 0.004201 Sulfate + 0.000215957 5,6,7,8-Tetrahydrofolate + 0.000215957 Thiamine diphosphate + 0.245675 L-Threonine + 0.0550478 L-Tryptophan + 0.133541 L-Tyrosine + 0.0968419 Undecaprenyl-diphospho-N-acetylmuramoyl-(N-acetylglucosamine)-L-ala-D-glu-meso-2,6-diaminopimeloyl-D-ala-D-ala + 0.139553 UTP + 0.409798 L-Valine + 0.000330231 Zinc -> 52.2462 ADP + 52.2462 H+ + 52.242 Phosphate + 0.749462 Diphosphate in the cytosol. Biomass reaction, no gene assigned.
- Acetoacetyl-CoA + H+ + NADH <-> NAD+ + S 3 Hydroxybutyryl CoA in the cytosol. 3 hydroxyacyl CoA dehydrogenase  acetoacetyl CoA, encoded by WP_007012345.1 or WP_007012723.1.
- S 3 Hydroxybutyryl CoA <-> Crotonoyl-CoA + H2O in the cytosol. 3 hydroxyacyl CoA dehydratase  3 hydroxybutanoyl CoA, encoded by WP_007013520.1.
- 5-Formamido-1-(5-phospho-D-ribosyl)imidazole-4-carboxamide -> H2O + IMP in the cytosol. IMP cyclohydrolase (EC 3.5.4.10), encoded by WP_007012809.1.
- 3-Oxohexanoyl-CoA + CoA -> Acetyl-CoA + Butanoyl-CoA in the cytosol. 3-ketoacyl-CoA thiolase (EC 2.3.1.9), encoded by WP_007011398.1 or WP_013833774.1.
- Acetoacetyl-CoA + Acetyl-CoA + H2O -> CoA + H+ + Hydroxymethylglutaryl CoA in the cytosol. Hydroxymethylglutaryl CoA synthase (ir) (EC 2.3.3.10), encoded by WP_007013206.1.
- 3-Oxooctanoyl-CoA + CoA -> Acetyl-CoA + Hexanoyl-CoA (n-C6:0CoA) in the cytosol. 3-ketoacyl-CoA thiolase (EC 2.3.1.9), encoded by WP_007011398.1.
- 3-Oxodecanoyl-CoA + CoA -> Acetyl-CoA + Octanoyl-CoA (n-C8:0CoA) in the cytosol. 3-ketoacyl-CoA thiolase (EC 2.3.1.9), encoded by WP_007011398.1.
- 3-Oxododecanoyl-CoA + CoA -> Acetyl-CoA + Decanoyl-CoA (n-C10:0CoA) in the cytosol. 3-ketoacyl-CoA thiolase (EC 2.3.1.9), encoded by WP_007011398.1.
- 3-Oxotetradecanoyl-CoA + CoA -> Acetyl-CoA + Dodecanoyl-CoA (n-C12:0CoA) in the cytosol. 3-ketoacyl-CoA thiolase (EC 2.3.1.9), encoded by WP_007011398.1.
- 3-Oxohexadecanoyl-CoA + CoA -> Acetyl-CoA + Tetradecanoyl-CoA (n-C14:0CoA) in the cytosol. 3-ketoacyl-CoA thiolase (EC 2.3.1.9), encoded by WP_007011398.1.
- Nicotinate D-ribonucleotide + Diphosphate <-> H+ + Nicotinate + 5-Phospho-alpha-D-ribose 1-diphosphate in the cytosol. Nicotinate phosphoribosyltransferase, no gene assigned.
- H2O + 2-Oxopent-4-enoate -> 4-Hydroxy-2-oxopentanoate in the cytosol. OP4ENH3 (EC 4.2.1.80), encoded by WP_039857734.1.
- 4-Hydroxy-2-oxopentanoate -> Acetaldehyde + Pyruvate in the cytosol. HOPNTAL3 (EC 4.1.3.39), encoded by WP_007015984.1.
- Acetaldehyde + H+ + NADPH -> Ethanol + NADP+ in the cytosol. Alcohol dehydrogenase (ethanol, NADP) (EC 1.1.1.71), encoded by WP_007010998.1.
- 3-Phospho-D-glyceroyl phosphate + ADP <-> 3-Phospho-D-glycerate + ATP in the cytosol. Phosphoglycerate kinase, encoded by WP_007013920.1.
- 3-Phospho-D-glycerate <-> D-Glycerate 2-phosphate in the cytosol. Phosphoglycerate mutase (EC 5.4.2.12), encoded by WP_081473910.1.